Adenosylcobalamin biosynthesis in Cohnella pontilimi

Class: Cofactor biosynthesis. Proteins placed by automatic annotation (unreviewed entries).

Sub-pathway: adenosylcobalamin from cob(II)yrinate a,c-diamide
Step 2 of 7: corrinoid adenosyltransferase (EC 2.5.1.17). Genes: E5161_15035 (A0A4U0FCL6)
  2 cob(II)alamin + reduced [electron-transfer flavoprotein] + 2 ATP = 2 adenosylcob(III)alamin + 2 triphosphate + oxidized [electron-transfer flavoprotein] + 3 H(+) [RHEA:28671]
  2 cob(II)yrinate a,c diamide + reduced [electron-transfer flavoprotein] + 2 ATP = 2 adenosylcob(III)yrinate a,c-diamide + 2 triphosphate + oxidized [electron-transfer flavoprotein] + 3 H(+) [RHEA:11528]
